# protein > postranslational modification;protein > synthesis > ribosome biogenesis > pre-rRNA processing and modifications

Organism: Chlamydomonas reinhardtii
Source: MapMan bin assignment (MapMan 3, JGI v5.5)

protein > postranslational modification;protein > synthesis > ribosome biogenesis > pre-rRNA processing and modifications > misc (1):
CHLRE_13g580900v5

Parent bin: protein > postranslational modification;protein > synthesis > ribosome biogenesis
Child terms with annotated genes: protein > postranslational modification;protein > synthesis > ribosome biogenesis > pre-rRNA processing and modifications > misc (1)
